Glycerol degradation via glycerol kinase pathway in Tsukamurella conjunctivitidis

Class: Polyol metabolism. Proteins placed by automatic annotation (unreviewed entries).

Sub-pathway: sn-glycerol 3-phosphate from glycerol
Step 1 of 1: glycerol kinase (EC 2.7.1.30). Genes: glpK (FK530_20690, A0A5C5RVE3), glpK (FK530_06530, A0A5C5S6E7)
  glycerol + ATP = sn-glycerol 3-phosphate + ADP + H(+) [RHEA:21644]
